Streptomycin biosynthesis in unclassified Rhodospirillales (metagenomic species pangenome msp_0695)
Subsystem of Gut microbiome atlas model msp_0695, a genome-scale metabolic model of unclassified Rhodospirillales (metagenomic species pangenome msp_0695). It holds 6 reactions.
The model file names no subsystems; reactions are grouped by the subsystem or pathway that their identifiers have in BiGG, VMH, KEGG or MetaCyc, so a group may be only a fragment of its pathway.

1. ATP:D-glucose 6-phosphotransferase (rxn00216), EC 2.7.1.1, 2.7.1.2
   ATP + D-Glucose → ADP + D-glucose-6-phosphate  (cytosol)

2. 1D-myo-Inositol 3-phosphate phosphahydrolase (rxn00883), EC 3.1.3.25
   H2O + Inositol 3-phosphate → Phosphate + H+ + L-Inositol  (cytosol)

3. dTTP:alpha-D-glucose-1-phosphate thymidylyltransferase (rxn01675), EC 2.7.7.24, 2.7.7.33
   Glucose-1-phosphate + TTP ⇌ PPi + dTDPglucose  (cytosol)

4. dTDPglucose 4,6-hydro-lyase (rxn01997), EC 4.2.1.46
   dTDPglucose → H2O + dTDP-4-oxo-6-deoxy-D-glucose  (cytosol)

5. dTDP-4-dehydro-6-deoxy-D-glucose 3,5-epimerase (rxn02000), EC 5.1.3.13
   dTDP-4-oxo-6-deoxy-D-glucose ⇌ dTDP-4-oxo-L-rhamnose  (cytosol)

6. dTDP-6-deoxy-L-mannose:NADP+ 4-oxidoreductase (rxn02003), EC 1.1.1.133
   NADPH + H+ + dTDP-4-oxo-L-rhamnose → NADP + dTDP-rhamnose  (cytosol)